FAD biosynthesis in Serpentinimonas maccroryi

Class: Cofactor biosynthesis. Proteins placed by automatic annotation (unreviewed entries).

Sub-pathway: FAD from FMN
Step 1 of 1: FAD synthase (EC 2.7.7.2); riboflavin kinase (EC 2.7.1.26). Genes: SMCB_1749 (A0A060NQE4)
  FMN + ATP + H(+) = FAD + diphosphate [RHEA:17237]
  riboflavin + ATP = FMN + ADP + H(+) [RHEA:14357]
